Organism: Canis lupus familiaris

Receptors in cell-cell communication lists:
APP (Amyloid-beta precursor protein (Fragment)): listed by ConnectomeDB2025; inferred from the human pair; PMID 28785723
GPC1: listed by ConnectomeDB2025; inferred from the human pair; PMID 10364234, 11375980
LRP1: listed by ConnectomeDB2025; inferred from the human pair; PMID 36028175
PLXNA1: listed by ConnectomeDB2025; inferred from the human pair; PMID 25485759
ROBO1: listed by ConnectomeDB2025; inferred from the human pair; PMID 10102268
ROBO2: listed by ConnectomeDB2025; inferred from the human pair; PMID 29317497
ROBO4: listed by ConnectomeDB2025; inferred from the human pair; PMID 15894287

Ligand: SLIT2